One subsystem of EMBL GEMs Lysinibacillus manganicus DSM 26584, a genome-scale metabolic model of Lysinibacillus manganicus DSM 26584: 6 reactions and 5 genes.
The model file names no subsystems; reactions are grouped by the subsystem or pathway that their identifiers have in BiGG, VMH, KEGG or MetaCyc, so a group may be only a fragment of its pathway.

1. Glucose 6 phosphate isomerase, EC 5.3.1.9
   D-Glucose 6-phosphate <-> Beta D glucose 6 phosphate  (cytosol)
   Genes: WP_052123941.1

2. Ribose-5-phosphate isomerase, EC 5.3.1.6
   Alpha-D-Ribose 5-phosphate <-> D-Ribulose 5-phosphate  (cytosol)
   Genes: WP_036182315.1

3. Ribulose 5-phosphate 3-epimerase, EC 5.1.3.1
   D-Ribulose 5-phosphate <-> D-Xylulose 5-phosphate  (cytosol)
   Genes: WP_036181682.1

4. Transketolase, EC 2.2.1.1
   Alpha-D-Ribose 5-phosphate + D-Xylulose 5-phosphate <-> Glyceraldehyde 3-phosphate + Sedoheptulose 7-phosphate  (cytosol)
   Genes: WP_036183985.1

5. Transaldolase, EC 2.2.1.2
   Glyceraldehyde 3-phosphate + Sedoheptulose 7-phosphate <-> D-Erythrose 4-phosphate + D-Fructose 6-phosphate  (cytosol)
   Genes: WP_036182340.1

6. Transketolase, EC 2.2.1.1
   D-Erythrose 4-phosphate + D-Xylulose 5-phosphate <-> D-Fructose 6-phosphate + Glyceraldehyde 3-phosphate  (cytosol)
   Genes: WP_036183985.1

Genes: WP_052123941.1, WP_036181682.1, WP_036182315.1, WP_036182340.1, WP_036183985.1

Subsystem: Pentose phosphate pathway